Pyridoxal 5'-phosphate biosynthesis in Cryptobacterium curtum DSM 15641

Class: Cofactor biosynthesis. Proteins placed by automatic annotation (unreviewed entries).

Member: pyridoxal 5'-phosphate synthase (glutamine hydrolyzing) (EC 4.3.3.6). Genes: pdxS (Ccur_10800, C7MPD1)
  aldehydo-D-ribose 5-phosphate + D-glyceraldehyde 3-phosphate + L-glutamine = pyridoxal 5'-phosphate + L-glutamate + phosphate + 3 H2O + H(+) [RHEA:31507]
